Path2Models BMID000000141880: Isoquinoline alkaloid biosynthesis
Organism: Mycobacterium ulcerans (strain Agy99)
3 reactions and 5 genes.
The model assigns no subsystems; reactions are grouped by the KEGG pathway of their KEGG reaction, so a group may be only a fragment of its pathway. Arrows are two-way because the pipeline did not curate directions.

reaction | equation | compartment | EC | gene rule | PMID
4-(2-Aminoethyl)-1,2-benzenediol:oxygen oxidoreductase(deaminating)(flavin-containing) | H2O + dopamine + dioxygen <-> 3,4-dihydroxyphenylacetaldehyde + NH4(+) + hydrogen peroxide | intracellular | 1.4.3.21, 1.4.3.4, 1.4.3.6, 1.4.9.2 | MUL_1281 or MUL_2487 | -
L-Tyrosine:oxygen oxidoreductase (deaminating) | H(+) + H2O + dioxygen + L-tyrosine zwitterion <-> H(+) + NH4(+) + 3-(4-hydroxyphenyl)pyruvate + hydrogen peroxide | intracellular | 1.4.3.2 | MUL_1321 or MUL_1573 or MUL_4407 | -
L-tyrosine:2-oxoglutarate aminotransferase | 2-oxoglutarate + L-tyrosine zwitterion <-> 3-(4-hydroxyphenyl)pyruvate + L-glutamate | intracellular | 2.6.1.1, 2.6.1.5, 2.6.1.57, 2.6.1.9 | MUL_1321 or MUL_1573 or MUL_4407 | -

Genes: MUL_1281, MUL_2487, MUL_1321, MUL_1573, MUL_4407